One subsystem of EMBL GEMs Parageobacillus caldoxylosilyticus NBRC 107762, a genome-scale metabolic model of Parageobacillus caldoxylosilyticus NBRC 107762: 3 reactions and 3 genes.
The model file names no subsystems; reactions are grouped by the subsystem or pathway that their identifiers have in BiGG, VMH, KEGG or MetaCyc, so a group may be only a fragment of its pathway.

1. Glycerate kinase, EC 2.7.1.31
   ATP + (R)-Glycerate => 3-Phospho-D-glycerate + ADP + H+  (cytosol)
   Genes: WP_017436990.1

2. Glycolate dehydrogenase (NAD), EC 1.1.1.79
   Glyoxylate + H+ + NADH => Glycolate + NAD+  (cytosol)
   Genes: BV455_RS11620 or WP_042411579.1

3. Glycolate dehydrogenase (NADP), EC 1.1.1.79
   Glyoxylate + H+ + NADPH => Glycolate + NADP+  (cytosol)
   Genes: BV455_RS11620 or WP_042411579.1

Genes: WP_017436990.1, BV455_RS11620, WP_042411579.1

Subsystem: Glyoxylate Metabolism